Murein Recycling in Lactobacillus senioris DSM 24302 JCM 17472
Subsystem of EMBL GEMs Lactobacillus senioris DSM 24302 JCM 17472, a genome-scale metabolic model of Lactobacillus senioris DSM 24302 JCM 17472. It holds 3 reactions and 1 gene.
The model file names no subsystems; reactions are grouped by the subsystem or pathway that their identifiers have in BiGG, VMH, KEGG or MetaCyc, so a group may be only a fragment of its pathway.

1. D-alanine-D-alanine dipeptidase, EC 3.4.13.22
   D-Alanyl-D-alanine + H2O => 2 D-Alanine  (cytosol)
   Genes: WP_054670487.1

2. Murein lytic transglycosylase (murein4p4p) (periplasm)
   Two linked disacharide tetrapeptide murein units (uncrosslinked, middle of chain) => 2 N-Acetyl-D-glucosamine(anhydrous)N-Acetylmuramyl-tetrapeptide  (periplasm)

3. N-Acetyl-D-glucosamine(anhydrous)N-Acetylmuramyl-tetrapeptide amidase (periplasm)
   N-Acetyl-D-glucosamine(anhydrous)N-Acetylmuramyl-tetrapeptide + H2O => L-alanine-D-glutamate-meso-2,6-diaminoheptanedioate-D-alanine + N-Acetyl-D-glucosamine(anhydrous)N-Acetylmuramic acid  (periplasm)